A KEGG organism pathway
Organism: Neisseria animaloris (Prokaryotes > Bacteria > Betaproteobacteria > Neisseria)
Derived from the reference map by orthology, which does not show that the pathway is active here.

[Interactions and regulation (reference wiring, genes placed by orthology)]
- ptsI activates ptsH by phosphorylation.
- ptsH activates manX by phosphorylation.
- manX is linked to D-Mannose 6-phosphate (relation type not given).
- D-Mannose is linked to manX (relation type not given).
- Nitrogen is linked to ptsN (relation type not given).

[Genes]
- ptsI (NCTC12227_00117): phosphoenolpyruvate-protein phosphotransferase [K08483; EC 2.7.3.9]
- ptsH (NCTC12227_00116): protein PtsH [K02784]
- manX (NCTC12227_00115): PTS system, IIAB component [K02793; EC 2.7.1.191]
- ptsN (NCTC12227_00393): two-component system transcriptional response regulator [K02806; EC 2.7.1.-]

Name of this pathway: Phosphotransferase system (PTS) - Neisseria animaloris
KEGG pathway nani02060
Class: Environmental Information Processing > Membrane transport

The phosphoenolpyruvate (PEP)-dependent phosphotransferase system (PTS) is a major mechanism used by bacteria for uptake of carbohydrates, particularly hexoses, hexitols, and disaccharides, where the source of energy is from PEP. The PTS consists of two general components, enzyme I (EI) and histidine phosphocarrier protein (HPr), and of membrane-bound sugar specific permeases (enzymes II). Each enzyme II (EII) complex consists of one or two hydrophobic integral membrane domains (domains C and D) and two hydrophilic domains (domains A and B). EII complexes may exist as distinct proteins or as a single multidomain protein. The PTS catalyzes the uptake of carbohydrates and their conversion into their respective phosphoesters during transport. There are four successive phosphoryl transfers in the PTS. Initial autophosphorylation of EI, using PEP as a substrate, is followed by transfer of the phosphoryl group from EI to HPr. EIIA catalyzes the self-phosphoryl transfer from HPr after which the phosphoryl group is transferred to histidine or cysteine residues of EIIB. The sugar is transported through the membrane-bound EIIC and is phosphorylated by the appropriate sugar-specific EIIB.
